Tetrahydrofolate interconversion in Neolamprologus brichardi

Class: One-carbon metabolism. Proteins placed by automatic annotation (unreviewed entries).

Member: glycine hydroxymethyltransferase (EC 2.1.2.1). Genes: ENSNBRG00000004585.1 (A0A3Q4GBE4), ENSNBRG00000003899.1 (A0A3Q4GE95), ENSNBRG00000002200.1 (A0A3Q4GI41)
  (6R)-5,10-methylene-5,6,7,8-tetrahydrofolate + glycine + H2O = (6S)-5,6,7,8-tetrahydrofolate + L-serine [RHEA:15481]
Member: methylenetetrahydrofolate reductase (NADPH) (EC 1.5.1.53); methylenetetrahydrofolate reductase [NAD(P)H] (EC 1.5.1.20). Genes: ENSNBRG00000004798.1 (A0A3Q4GHG6)
  (6S)-5-methyl-5,6,7,8-tetrahydrofolate + NADP(+) = (6R)-5,10-methylene-5,6,7,8-tetrahydrofolate + NADPH + H(+) [RHEA:19817]
Member: methenyltetrahydrofolate cyclohydrolase (EC 3.5.4.9); formate--tetrahydrofolate ligase (EC 6.3.4.3). Genes: ENSNBRG00000000541.1 (A0A3Q4FYS7)
  (6R)-5,10-methenyltetrahydrofolate + H2O = (6R)-10-formyltetrahydrofolate + H(+) [RHEA:23700]
  (6S)-5,6,7,8-tetrahydrofolate + formate + ATP = (6R)-10-formyltetrahydrofolate + ADP + phosphate [RHEA:20221]
Other members. Genes: ENSNBRG00000003922.1 (A0A3Q4GNJ6), ENSNBRG00000018231.1 (A0A3Q4N0J8)
